Biosynthesis of vancomycin group antibiotics - Desulfosporosinus meridiei
KEGG pathway dmi01055
Organism: Desulfosporosinus meridiei (Prokaryotes > Bacteria > Clostridia > Desulfosporosinus)
The steps and any description are KEGG's general ones. This genome's genes are matched to them by orthology.
Class: Metabolism > Metabolism of terpenoids and polyketides

## Reactions
  dTDP-glucose => dTDP-4-oxo-6-deoxy-D-glucose. dTDP-glucose <=> dTDP-4-oxo-6-deoxy-D-glucose + H2O (R06513, EC 4.2.1.46). Catalysed by dTDP-glucose 4,6-dehydratase: Desmer_0350, Desmer_4103, Desmer_4166.
  dTDP-4-oxo-6-deoxy-D-glucose => dTDP-3,4-dioxo-2,6-dideoxy-D-glucose. dTDP-4-oxo-6-deoxy-D-glucose <=> dTDP-3,4-dioxo-2,6-dideoxy-D-glucose + H2O (R05518, EC 4.2.1.159). Catalysed by dTDP-4-dehydro-6-deoxy-alpha-D-glucopyranose 2,3-dehydratase: Desmer_4107.
  (S)-4-Hydroxymandelate => 4-Hydroxyphenylglyoxylate. (S)-4-Hydroxymandelate + Oxygen <=> 4-Hydroxyphenylglyoxylate + Hydrogen peroxide (R06633, EC 1.1.3.46). Catalysed by 4-hydroxymandelate oxidase: Desmer_4518.
